Regulon: C.cajan_32582 targets (part 1 of 3)
Species: Cajanus cajan
Database: PlantRegMap
Method: promoter scan with the factor's binding motif, no further support

Genes with the motif in their promoter (5764):
C.cajan_00004, C.cajan_00011, C.cajan_00017, C.cajan_00029, C.cajan_00030, C.cajan_00038, C.cajan_00039, C.cajan_00043, C.cajan_00044, C.cajan_00047, C.cajan_00051, C.cajan_00053, C.cajan_00061, C.cajan_00073, C.cajan_00079, C.cajan_00080, C.cajan_00081, C.cajan_00084, C.cajan_00089, C.cajan_00091, C.cajan_00107, C.cajan_00118, C.cajan_00138, C.cajan_00151, C.cajan_00154,
C.cajan_00155, C.cajan_00159, C.cajan_00165, C.cajan_00168, C.cajan_00174, C.cajan_00176, C.cajan_00181, C.cajan_00182, C.cajan_00189, C.cajan_00197, C.cajan_00207, C.cajan_00210, C.cajan_00221, C.cajan_00223, C.cajan_00243, C.cajan_00248, C.cajan_00257, C.cajan_00268, C.cajan_00280, C.cajan_00286, C.cajan_00294, C.cajan_00299, C.cajan_00300, C.cajan_00304, C.cajan_00311,
C.cajan_00314, C.cajan_00321, C.cajan_00324, C.cajan_00350, C.cajan_00352, C.cajan_00366, C.cajan_00367, C.cajan_00370, C.cajan_00379, C.cajan_00390, C.cajan_00393, C.cajan_00400, C.cajan_00414, C.cajan_00415, C.cajan_00421, C.cajan_00424, C.cajan_00432, C.cajan_00433, C.cajan_00437, C.cajan_00446, C.cajan_00467, C.cajan_00470, C.cajan_00476, C.cajan_00497, C.cajan_00508,
C.cajan_00515, C.cajan_00535, C.cajan_00537, C.cajan_00541, C.cajan_00544, C.cajan_00555, C.cajan_00564, C.cajan_00569, C.cajan_00576, C.cajan_00578, C.cajan_00587, C.cajan_00599, C.cajan_00600, C.cajan_00605, C.cajan_00606, C.cajan_00607, C.cajan_00617, C.cajan_00620, C.cajan_00624, C.cajan_00629, C.cajan_00632, C.cajan_00634, C.cajan_00640, C.cajan_00644, C.cajan_00674,
C.cajan_00675, C.cajan_00679, C.cajan_00685, C.cajan_00689, C.cajan_00693, C.cajan_00702, C.cajan_00725, C.cajan_00732, C.cajan_00767, C.cajan_00779, C.cajan_00815, C.cajan_00827, C.cajan_00832, C.cajan_00837, C.cajan_00838, C.cajan_00854, C.cajan_00892, C.cajan_00897, C.cajan_00898, C.cajan_00908, C.cajan_00909, C.cajan_00910, C.cajan_00920, C.cajan_00951, C.cajan_00958,
C.cajan_00959, C.cajan_00965, C.cajan_00969, C.cajan_00975, C.cajan_00976, C.cajan_00998, C.cajan_01008, C.cajan_01011, C.cajan_01027, C.cajan_01037, C.cajan_01043, C.cajan_01057, C.cajan_01067, C.cajan_01080, C.cajan_01085, C.cajan_01092, C.cajan_01097, C.cajan_01104, C.cajan_01107, C.cajan_01120, C.cajan_01123, C.cajan_01143, C.cajan_01145, C.cajan_01151, C.cajan_01168,
C.cajan_01170, C.cajan_01182, C.cajan_01191, C.cajan_01196, C.cajan_01202, C.cajan_01214, C.cajan_01227, C.cajan_01235, C.cajan_01252, C.cajan_01253, C.cajan_01272, C.cajan_01282, C.cajan_01294, C.cajan_01296, C.cajan_01302, C.cajan_01315, C.cajan_01320, C.cajan_01321, C.cajan_01327, C.cajan_01334, C.cajan_01338, C.cajan_01359, C.cajan_01365, C.cajan_01372, C.cajan_01378,
C.cajan_01397, C.cajan_01398, C.cajan_01428, C.cajan_01432, C.cajan_01440, C.cajan_01441, C.cajan_01462, C.cajan_01463, C.cajan_01465, C.cajan_01474, C.cajan_01475, C.cajan_01481, C.cajan_01484, C.cajan_01507, C.cajan_01516, C.cajan_01520, C.cajan_01531, C.cajan_01535, C.cajan_01536, C.cajan_01537, C.cajan_01538, C.cajan_01541, C.cajan_01543, C.cajan_01547, C.cajan_01549,
C.cajan_01566, C.cajan_01568, C.cajan_01571, C.cajan_01572, C.cajan_01573, C.cajan_01587, C.cajan_01593, C.cajan_01595, C.cajan_01610, C.cajan_01614, C.cajan_01615, C.cajan_01621, C.cajan_01635, C.cajan_01640, C.cajan_01641, C.cajan_01647, C.cajan_01649, C.cajan_01661, C.cajan_01675, C.cajan_01679, C.cajan_01680, C.cajan_01684, C.cajan_01686, C.cajan_01691, C.cajan_01706,
C.cajan_01707, C.cajan_01726, C.cajan_01734, C.cajan_01740, C.cajan_01741, C.cajan_01749, C.cajan_01753, C.cajan_01754, C.cajan_01761, C.cajan_01769, C.cajan_01773, C.cajan_01779, C.cajan_01810, C.cajan_01816, C.cajan_01817, C.cajan_01818, C.cajan_01829, C.cajan_01835, C.cajan_01840, C.cajan_01845, C.cajan_01859, C.cajan_01863, C.cajan_01864, C.cajan_01869, C.cajan_01874,
C.cajan_01875, C.cajan_01877, C.cajan_01879, C.cajan_01887, C.cajan_01890, C.cajan_01891, C.cajan_01898, C.cajan_01907, C.cajan_01914, C.cajan_01915, C.cajan_01926, C.cajan_01929, C.cajan_01933, C.cajan_01934, C.cajan_01940, C.cajan_01944, C.cajan_01958, C.cajan_01989, C.cajan_01995, C.cajan_02029, C.cajan_02046, C.cajan_02049, C.cajan_02069, C.cajan_02123, C.cajan_02148,
C.cajan_02159, C.cajan_02162, C.cajan_02166, C.cajan_02187, C.cajan_02188, C.cajan_02197, C.cajan_02221, C.cajan_02222, C.cajan_02229, C.cajan_02233, C.cajan_02238, C.cajan_02240, C.cajan_02257, C.cajan_02260, C.cajan_02264, C.cajan_02270, C.cajan_02288, C.cajan_02289, C.cajan_02297, C.cajan_02307, C.cajan_02312, C.cajan_02318, C.cajan_02323, C.cajan_02343, C.cajan_02346,
C.cajan_02377, C.cajan_02378, C.cajan_02387, C.cajan_02394, C.cajan_02401, C.cajan_02407, C.cajan_02419, C.cajan_02435, C.cajan_02444, C.cajan_02445, C.cajan_02449, C.cajan_02450, C.cajan_02453, C.cajan_02472, C.cajan_02473, C.cajan_02479, C.cajan_02482, C.cajan_02497, C.cajan_02502, C.cajan_02504, C.cajan_02507, C.cajan_02510, C.cajan_02513, C.cajan_02520, C.cajan_02525,
C.cajan_02528, C.cajan_02530, C.cajan_02537, C.cajan_02548, C.cajan_02554, C.cajan_02555, C.cajan_02579, C.cajan_02582, C.cajan_02588, C.cajan_02611, C.cajan_02613, C.cajan_02614, C.cajan_02618, C.cajan_02626, C.cajan_02628, C.cajan_02629, C.cajan_02640, C.cajan_02641, C.cajan_02642, C.cajan_02643, C.cajan_02650, C.cajan_02655, C.cajan_02656, C.cajan_02657, C.cajan_02660,
C.cajan_02670, C.cajan_02672, C.cajan_02686, C.cajan_02688, C.cajan_02690, C.cajan_02693, C.cajan_02701, C.cajan_02723, C.cajan_02732, C.cajan_02736, C.cajan_02737, C.cajan_02740, C.cajan_02764, C.cajan_02769, C.cajan_02776, C.cajan_02779, C.cajan_02786, C.cajan_02787, C.cajan_02816, C.cajan_02821, C.cajan_02827, C.cajan_02828, C.cajan_02829, C.cajan_02841, C.cajan_02855,
C.cajan_02862, C.cajan_02863, C.cajan_02870, C.cajan_02873, C.cajan_02875, C.cajan_02878, C.cajan_02880, C.cajan_02890, C.cajan_02891, C.cajan_02892, C.cajan_02898, C.cajan_02900, C.cajan_02902, C.cajan_02903, C.cajan_02906, C.cajan_02908, C.cajan_02916, C.cajan_02921, C.cajan_02931, C.cajan_02935, C.cajan_02938, C.cajan_02960, C.cajan_02961, C.cajan_02968, C.cajan_02978,
C.cajan_02983, C.cajan_03008, C.cajan_03018, C.cajan_03033, C.cajan_03041, C.cajan_03050, C.cajan_03057, C.cajan_03058, C.cajan_03067, C.cajan_03071, C.cajan_03107, C.cajan_03113, C.cajan_03130, C.cajan_03132, C.cajan_03136, C.cajan_03139, C.cajan_03154, C.cajan_03158, C.cajan_03161, C.cajan_03163, C.cajan_03169, C.cajan_03185, C.cajan_03186, C.cajan_03192, C.cajan_03207,
C.cajan_03213, C.cajan_03215, C.cajan_03228, C.cajan_03229, C.cajan_03236, C.cajan_03240, C.cajan_03249, C.cajan_03252, C.cajan_03258, C.cajan_03259, C.cajan_03270, C.cajan_03271, C.cajan_03273, C.cajan_03281, C.cajan_03287, C.cajan_03325, C.cajan_03334, C.cajan_03339, C.cajan_03346, C.cajan_03359, C.cajan_03364, C.cajan_03369, C.cajan_03375, C.cajan_03380, C.cajan_03388,
C.cajan_03391, C.cajan_03396, C.cajan_03399, C.cajan_03401, C.cajan_03403, C.cajan_03410, C.cajan_03411, C.cajan_03427, C.cajan_03454, C.cajan_03458, C.cajan_03466, C.cajan_03468, C.cajan_03473, C.cajan_03483, C.cajan_03489, C.cajan_03501, C.cajan_03508, C.cajan_03512, C.cajan_03524, C.cajan_03528, C.cajan_03532, C.cajan_03536, C.cajan_03538, C.cajan_03545, C.cajan_03571,
C.cajan_03586, C.cajan_03593, C.cajan_03596, C.cajan_03600, C.cajan_03614, C.cajan_03623, C.cajan_03629, C.cajan_03639, C.cajan_03640, C.cajan_03642, C.cajan_03644, C.cajan_03652, C.cajan_03655, C.cajan_03668, C.cajan_03682, C.cajan_03687, C.cajan_03692, C.cajan_03694, C.cajan_03704, C.cajan_03709, C.cajan_03717, C.cajan_03718, C.cajan_03723, C.cajan_03726, C.cajan_03730,
C.cajan_03735, C.cajan_03744, C.cajan_03745, C.cajan_03748, C.cajan_03749, C.cajan_03769, C.cajan_03778, C.cajan_03781, C.cajan_03786, C.cajan_03794, C.cajan_03802, C.cajan_03807, C.cajan_03814, C.cajan_03826, C.cajan_03845, C.cajan_03848, C.cajan_03851, C.cajan_03871, C.cajan_03876, C.cajan_03914, C.cajan_03922, C.cajan_03927, C.cajan_03933, C.cajan_03937, C.cajan_03940,
C.cajan_03942, C.cajan_03946, C.cajan_03948, C.cajan_03982, C.cajan_03989, C.cajan_03994, C.cajan_03995, C.cajan_04027, C.cajan_04034, C.cajan_04046, C.cajan_04048, C.cajan_04056, C.cajan_04065, C.cajan_04066, C.cajan_04071, C.cajan_04072, C.cajan_04080, C.cajan_04088, C.cajan_04093, C.cajan_04097, C.cajan_04102, C.cajan_04127, C.cajan_04129, C.cajan_04131, C.cajan_04134,
C.cajan_04135, C.cajan_04157, C.cajan_04158, C.cajan_04167, C.cajan_04170, C.cajan_04175, C.cajan_04191, C.cajan_04201, C.cajan_04207, C.cajan_04213, C.cajan_04229, C.cajan_04238, C.cajan_04239, C.cajan_04245, C.cajan_04250, C.cajan_04257, C.cajan_04265, C.cajan_04270, C.cajan_04271, C.cajan_04272, C.cajan_04275, C.cajan_04276, C.cajan_04284, C.cajan_04287, C.cajan_04289,
C.cajan_04293, C.cajan_04294, C.cajan_04304, C.cajan_04312, C.cajan_04313, C.cajan_04314, C.cajan_04315, C.cajan_04316, C.cajan_04322, C.cajan_04326, C.cajan_04334, C.cajan_04336, C.cajan_04337, C.cajan_04338, C.cajan_04339, C.cajan_04344, C.cajan_04350, C.cajan_04357, C.cajan_04358, C.cajan_04361, C.cajan_04372, C.cajan_04382, C.cajan_04393, C.cajan_04419, C.cajan_04424,
C.cajan_04430, C.cajan_04436, C.cajan_04444, C.cajan_04445, C.cajan_04462, C.cajan_04464, C.cajan_04470, C.cajan_04472, C.cajan_04474, C.cajan_04478, C.cajan_04479, C.cajan_04487, C.cajan_04491, C.cajan_04497, C.cajan_04501, C.cajan_04514, C.cajan_04516, C.cajan_04522, C.cajan_04526, C.cajan_04538, C.cajan_04549, C.cajan_04560, C.cajan_04577, C.cajan_04584, C.cajan_04586,
C.cajan_04587, C.cajan_04588, C.cajan_04589, C.cajan_04599, C.cajan_04603, C.cajan_04615, C.cajan_04635, C.cajan_04637, C.cajan_04642, C.cajan_04650, C.cajan_04665, C.cajan_04681, C.cajan_04683, C.cajan_04702, C.cajan_04706, C.cajan_04709, C.cajan_04712, C.cajan_04716, C.cajan_04721, C.cajan_04732, C.cajan_04735, C.cajan_04740, C.cajan_04751, C.cajan_04775, C.cajan_04781,
C.cajan_04787, C.cajan_04790, C.cajan_04797, C.cajan_04821, C.cajan_04833, C.cajan_04847, C.cajan_04852, C.cajan_04856, C.cajan_04860, C.cajan_04867, C.cajan_04877, C.cajan_04893, C.cajan_04897, C.cajan_04900, C.cajan_04908, C.cajan_04911, C.cajan_04915, C.cajan_04916, C.cajan_04920, C.cajan_04934, C.cajan_04936, C.cajan_04946, C.cajan_04949, C.cajan_04959, C.cajan_04968,
C.cajan_04973, C.cajan_04975, C.cajan_04977, C.cajan_04979, C.cajan_04980, C.cajan_04992, C.cajan_04998, C.cajan_04999, C.cajan_05013, C.cajan_05022, C.cajan_05028, C.cajan_05035, C.cajan_05039, C.cajan_05040, C.cajan_05046, C.cajan_05052, C.cajan_05064, C.cajan_05069, C.cajan_05072, C.cajan_05118, C.cajan_05123, C.cajan_05144, C.cajan_05151, C.cajan_05160, C.cajan_05199,
C.cajan_05211, C.cajan_05212, C.cajan_05220, C.cajan_05225, C.cajan_05226, C.cajan_05245, C.cajan_05249, C.cajan_05250, C.cajan_05255, C.cajan_05265, C.cajan_05278, C.cajan_05299, C.cajan_05306, C.cajan_05310, C.cajan_05315, C.cajan_05318, C.cajan_05321, C.cajan_05329, C.cajan_05332, C.cajan_05338, C.cajan_05350, C.cajan_05362, C.cajan_05366, C.cajan_05378, C.cajan_05379,
C.cajan_05399, C.cajan_05406, C.cajan_05410, C.cajan_05412, C.cajan_05433, C.cajan_05438, C.cajan_05439, C.cajan_05447, C.cajan_05454, C.cajan_05463, C.cajan_05464, C.cajan_05467, C.cajan_05478, C.cajan_05484, C.cajan_05486, C.cajan_05494, C.cajan_05505, C.cajan_05516, C.cajan_05522, C.cajan_05531, C.cajan_05538, C.cajan_05548, C.cajan_05558, C.cajan_05563, C.cajan_05565,
C.cajan_05569, C.cajan_05574, C.cajan_05582, C.cajan_05583, C.cajan_05584, C.cajan_05585, C.cajan_05598, C.cajan_05599, C.cajan_05600, C.cajan_05606, C.cajan_05618, C.cajan_05621, C.cajan_05627, C.cajan_05629, C.cajan_05630, C.cajan_05631, C.cajan_05635, C.cajan_05636, C.cajan_05642, C.cajan_05651, C.cajan_05654, C.cajan_05673, C.cajan_05676, C.cajan_05679, C.cajan_05680,
C.cajan_05699, C.cajan_05700, C.cajan_05706, C.cajan_05709, C.cajan_05712, C.cajan_05719, C.cajan_05721, C.cajan_05723, C.cajan_05729, C.cajan_05741, C.cajan_05742, C.cajan_05748, C.cajan_05762, C.cajan_05766, C.cajan_05782, C.cajan_05791, C.cajan_05792, C.cajan_05793, C.cajan_05805, C.cajan_05817, C.cajan_05819, C.cajan_05821, C.cajan_05838, C.cajan_05842, C.cajan_05851,
C.cajan_05856, C.cajan_05865, C.cajan_05872, C.cajan_05883, C.cajan_05888, C.cajan_05912, C.cajan_05917, C.cajan_05920, C.cajan_05922, C.cajan_05926, C.cajan_05938, C.cajan_05942, C.cajan_05945, C.cajan_05950, C.cajan_05952, C.cajan_05953, C.cajan_05957, C.cajan_05959, C.cajan_05965, C.cajan_05977, C.cajan_05992, C.cajan_06006, C.cajan_06017, C.cajan_06019, C.cajan_06023,
C.cajan_06046, C.cajan_06050, C.cajan_06060, C.cajan_06077, C.cajan_06082, C.cajan_06093, C.cajan_06096, C.cajan_06102, C.cajan_06112, C.cajan_06113, C.cajan_06115, C.cajan_06121, C.cajan_06131, C.cajan_06142, C.cajan_06145, C.cajan_06158, C.cajan_06159, C.cajan_06160, C.cajan_06174, C.cajan_06178, C.cajan_06180, C.cajan_06196, C.cajan_06227, C.cajan_06244, C.cajan_06248,
C.cajan_06269, C.cajan_06275, C.cajan_06276, C.cajan_06280, C.cajan_06281, C.cajan_06289, C.cajan_06303, C.cajan_06308, C.cajan_06321, C.cajan_06322, C.cajan_06325, C.cajan_06334, C.cajan_06335, C.cajan_06338, C.cajan_06368, C.cajan_06378, C.cajan_06430, C.cajan_06431, C.cajan_06445, C.cajan_06453, C.cajan_06458, C.cajan_06468, C.cajan_06471, C.cajan_06491, C.cajan_06507,
C.cajan_06510, C.cajan_06511, C.cajan_06513, C.cajan_06516, C.cajan_06555, C.cajan_06576, C.cajan_06599, C.cajan_06605, C.cajan_06608, C.cajan_06622, C.cajan_06623, C.cajan_06625, C.cajan_06633, C.cajan_06634, C.cajan_06635, C.cajan_06642, C.cajan_06672, C.cajan_06673, C.cajan_06685, C.cajan_06686, C.cajan_06698, C.cajan_06699, C.cajan_06700, C.cajan_06709, C.cajan_06712,
C.cajan_06713, C.cajan_06718, C.cajan_06721, C.cajan_06725, C.cajan_06729, C.cajan_06731, C.cajan_06734, C.cajan_06735, C.cajan_06738, C.cajan_06739, C.cajan_06747, C.cajan_06762, C.cajan_06763, C.cajan_06773, C.cajan_06788, C.cajan_06791, C.cajan_06800, C.cajan_06801, C.cajan_06802, C.cajan_06808, C.cajan_06821, C.cajan_06826, C.cajan_06838, C.cajan_06839, C.cajan_06847,
C.cajan_06851, C.cajan_06858, C.cajan_06867, C.cajan_06871, C.cajan_06875, C.cajan_06892, C.cajan_06895, C.cajan_06898, C.cajan_06899, C.cajan_06900, C.cajan_06905, C.cajan_06909, C.cajan_06931, C.cajan_06944, C.cajan_06953, C.cajan_06958, C.cajan_06965, C.cajan_06972, C.cajan_06977, C.cajan_06981, C.cajan_06988, C.cajan_06990, C.cajan_06996, C.cajan_06997, C.cajan_06998,
C.cajan_07003, C.cajan_07005, C.cajan_07016, C.cajan_07020, C.cajan_07054, C.cajan_07063, C.cajan_07068, C.cajan_07070, C.cajan_07072, C.cajan_07074, C.cajan_07093, C.cajan_07094, C.cajan_07100, C.cajan_07108, C.cajan_07111, C.cajan_07112, C.cajan_07115, C.cajan_07121, C.cajan_07146, C.cajan_07151, C.cajan_07152, C.cajan_07170, C.cajan_07174, C.cajan_07184, C.cajan_07194,
C.cajan_07208, C.cajan_07209, C.cajan_07211, C.cajan_07213, C.cajan_07214, C.cajan_07215, C.cajan_07236, C.cajan_07237, C.cajan_07241, C.cajan_07246, C.cajan_07253, C.cajan_07258, C.cajan_07278, C.cajan_07283, C.cajan_07286, C.cajan_07293, C.cajan_07296, C.cajan_07298, C.cajan_07301, C.cajan_07303, C.cajan_07315, C.cajan_07326, C.cajan_07328, C.cajan_07341, C.cajan_07361,
C.cajan_07382, C.cajan_07384, C.cajan_07385, C.cajan_07386, C.cajan_07387, C.cajan_07391, C.cajan_07393, C.cajan_07397, C.cajan_07406, C.cajan_07411, C.cajan_07415, C.cajan_07420, C.cajan_07424, C.cajan_07456, C.cajan_07457, C.cajan_07465, C.cajan_07467, C.cajan_07468, C.cajan_07472, C.cajan_07480, C.cajan_07482, C.cajan_07490, C.cajan_07493, C.cajan_07512, C.cajan_07519,
C.cajan_07522, C.cajan_07527, C.cajan_07532, C.cajan_07533, C.cajan_07536, C.cajan_07537, C.cajan_07539, C.cajan_07546, C.cajan_07547, C.cajan_07548, C.cajan_07551, C.cajan_07558, C.cajan_07573, C.cajan_07574, C.cajan_07590, C.cajan_07603, C.cajan_07606, C.cajan_07625, C.cajan_07632, C.cajan_07646, C.cajan_07654, C.cajan_07655, C.cajan_07665, C.cajan_07673, C.cajan_07675,
C.cajan_07694, C.cajan_07695, C.cajan_07696, C.cajan_07701, C.cajan_07702, C.cajan_07719, C.cajan_07723, C.cajan_07742, C.cajan_07750, C.cajan_07755, C.cajan_07765, C.cajan_07785, C.cajan_07787, C.cajan_07788, C.cajan_07795, C.cajan_07800, C.cajan_07810, C.cajan_07816, C.cajan_07819, C.cajan_07835, C.cajan_07836, C.cajan_07844, C.cajan_07855, C.cajan_07858, C.cajan_07863,
C.cajan_07883, C.cajan_07896, C.cajan_07898, C.cajan_07901, C.cajan_07911, C.cajan_07913, C.cajan_07920, C.cajan_07924, C.cajan_07939, C.cajan_07940, C.cajan_07941, C.cajan_07942, C.cajan_07946, C.cajan_07951, C.cajan_07957, C.cajan_07977, C.cajan_07984, C.cajan_07989, C.cajan_07998, C.cajan_08000, C.cajan_08002, C.cajan_08008, C.cajan_08017, C.cajan_08019, C.cajan_08024,
C.cajan_08027, C.cajan_08028, C.cajan_08035, C.cajan_08038, C.cajan_08040, C.cajan_08061, C.cajan_08072, C.cajan_08083, C.cajan_08092, C.cajan_08105, C.cajan_08108, C.cajan_08110, C.cajan_08120, C.cajan_08121, C.cajan_08127, C.cajan_08131, C.cajan_08151, C.cajan_08154, C.cajan_08159, C.cajan_08166, C.cajan_08167, C.cajan_08170, C.cajan_08171, C.cajan_08176, C.cajan_08183,
C.cajan_08205, C.cajan_08220, C.cajan_08224, C.cajan_08225, C.cajan_08228, C.cajan_08248, C.cajan_08254, C.cajan_08257, C.cajan_08258, C.cajan_08264, C.cajan_08270, C.cajan_08278, C.cajan_08282, C.cajan_08287, C.cajan_08296, C.cajan_08303, C.cajan_08325, C.cajan_08331, C.cajan_08337, C.cajan_08342, C.cajan_08346, C.cajan_08358, C.cajan_08368, C.cajan_08369, C.cajan_08380,
C.cajan_08381, C.cajan_08385, C.cajan_08386, C.cajan_08391, C.cajan_08397, C.cajan_08408, C.cajan_08414, C.cajan_08416, C.cajan_08419, C.cajan_08427, C.cajan_08428, C.cajan_08431, C.cajan_08443, C.cajan_08444, C.cajan_08447, C.cajan_08448, C.cajan_08452, C.cajan_08459, C.cajan_08467, C.cajan_08472, C.cajan_08477, C.cajan_08478, C.cajan_08482, C.cajan_08486, C.cajan_08487,
C.cajan_08497, C.cajan_08507, C.cajan_08510, C.cajan_08513, C.cajan_08524, C.cajan_08556, C.cajan_08564, C.cajan_08568, C.cajan_08584, C.cajan_08598, C.cajan_08617, C.cajan_08619, C.cajan_08636, C.cajan_08638, C.cajan_08646, C.cajan_08656, C.cajan_08661, C.cajan_08674, C.cajan_08677, C.cajan_08691, C.cajan_08701, C.cajan_08704, C.cajan_08710, C.cajan_08719, C.cajan_08720,
C.cajan_08739, C.cajan_08749, C.cajan_08753, C.cajan_08755, C.cajan_08776, C.cajan_08789, C.cajan_08798, C.cajan_08799, C.cajan_08807, C.cajan_08820, C.cajan_08838, C.cajan_08848, C.cajan_08851, C.cajan_08857, C.cajan_08875, C.cajan_08881, C.cajan_08897, C.cajan_08901, C.cajan_08904, C.cajan_08905, C.cajan_08928, C.cajan_08945, C.cajan_08946, C.cajan_08950, C.cajan_08951,
C.cajan_08974, C.cajan_08989, C.cajan_09012, C.cajan_09018, C.cajan_09019, C.cajan_09030, C.cajan_09044, C.cajan_09058, C.cajan_09061, C.cajan_09069, C.cajan_09070, C.cajan_09071, C.cajan_09080, C.cajan_09082, C.cajan_09084, C.cajan_09090, C.cajan_09092, C.cajan_09095, C.cajan_09104, C.cajan_09105, C.cajan_09109, C.cajan_09122, C.cajan_09136, C.cajan_09148, C.cajan_09153,
C.cajan_09155, C.cajan_09158, C.cajan_09164, C.cajan_09169, C.cajan_09188, C.cajan_09192, C.cajan_09203, C.cajan_09213, C.cajan_09217, C.cajan_09220, C.cajan_09221, C.cajan_09224, C.cajan_09251, C.cajan_09257, C.cajan_09269, C.cajan_09270, C.cajan_09278, C.cajan_09281, C.cajan_09286, C.cajan_09289, C.cajan_09295, C.cajan_09302, C.cajan_09325, C.cajan_09329, C.cajan_09333,
C.cajan_09336, C.cajan_09343, C.cajan_09356, C.cajan_09387, C.cajan_09392, C.cajan_09398, C.cajan_09400, C.cajan_09408, C.cajan_09422, C.cajan_09423, C.cajan_09433, C.cajan_09448, C.cajan_09450, C.cajan_09452, C.cajan_09455, C.cajan_09463, C.cajan_09476, C.cajan_09489, C.cajan_09493, C.cajan_09496, C.cajan_09501, C.cajan_09503, C.cajan_09506, C.cajan_09514, C.cajan_09515,
C.cajan_09517, C.cajan_09523, C.cajan_09525, C.cajan_09532, C.cajan_09538, C.cajan_09542, C.cajan_09544, C.cajan_09546, C.cajan_09547, C.cajan_09571, C.cajan_09576, C.cajan_09577, C.cajan_09581, C.cajan_09583, C.cajan_09584, C.cajan_09593, C.cajan_09594, C.cajan_09619, C.cajan_09620, C.cajan_09621, C.cajan_09622, C.cajan_09624, C.cajan_09631, C.cajan_09638, C.cajan_09640,
C.cajan_09644, C.cajan_09645, C.cajan_09657, C.cajan_09669, C.cajan_09672, C.cajan_09673, C.cajan_09677, C.cajan_09680, C.cajan_09684, C.cajan_09689, C.cajan_09711, C.cajan_09715, C.cajan_09724, C.cajan_09725, C.cajan_09729, C.cajan_09734, C.cajan_09738, C.cajan_09746, C.cajan_09753, C.cajan_09762, C.cajan_09767, C.cajan_09771, C.cajan_09773, C.cajan_09775, C.cajan_09777,
C.cajan_09787, C.cajan_09789, C.cajan_09796, C.cajan_09803, C.cajan_09806, C.cajan_09808, C.cajan_09827, C.cajan_09843, C.cajan_09847, C.cajan_09848, C.cajan_09858, C.cajan_09869, C.cajan_09877, C.cajan_09882, C.cajan_09887, C.cajan_09891, C.cajan_09898, C.cajan_09899, C.cajan_09909, C.cajan_09910, C.cajan_09917, C.cajan_09919, C.cajan_09928, C.cajan_09929, C.cajan_09931,
C.cajan_09934, C.cajan_09948, C.cajan_09966, C.cajan_09967, C.cajan_09983, C.cajan_09991, C.cajan_09992, C.cajan_09993, C.cajan_09997, C.cajan_10027, C.cajan_10032, C.cajan_10043, C.cajan_10044, C.cajan_10059, C.cajan_10065, C.cajan_10070, C.cajan_10071, C.cajan_10072, C.cajan_10079, C.cajan_10089, C.cajan_10095, C.cajan_10100, C.cajan_10137, C.cajan_10138, C.cajan_10156,
C.cajan_10159, C.cajan_10168, C.cajan_10171, C.cajan_10184, C.cajan_10188, C.cajan_10191, C.cajan_10196, C.cajan_10210, C.cajan_10212, C.cajan_10216, C.cajan_10224, C.cajan_10236, C.cajan_10247, C.cajan_10248, C.cajan_10250, C.cajan_10257, C.cajan_10260, C.cajan_10262, C.cajan_10275, C.cajan_10280, C.cajan_10303, C.cajan_10307, C.cajan_10310, C.cajan_10313, C.cajan_10332,
C.cajan_10345, C.cajan_10348, C.cajan_10362, C.cajan_10367, C.cajan_10368, C.cajan_10374, C.cajan_10378, C.cajan_10398, C.cajan_10416, C.cajan_10421, C.cajan_10425, C.cajan_10427, C.cajan_10449, C.cajan_10472, C.cajan_10477, C.cajan_10485, C.cajan_10486, C.cajan_10493, C.cajan_10529, C.cajan_10532, C.cajan_10565, C.cajan_10578, C.cajan_10587, C.cajan_10590, C.cajan_10596,
C.cajan_10605, C.cajan_10631, C.cajan_10641, C.cajan_10644, C.cajan_10647, C.cajan_10660, C.cajan_10661, C.cajan_10669, C.cajan_10673, C.cajan_10681, C.cajan_10682, C.cajan_10685, C.cajan_10691, C.cajan_10703, C.cajan_10710, C.cajan_10721, C.cajan_10730, C.cajan_10738, C.cajan_10751, C.cajan_10756, C.cajan_10764, C.cajan_10766, C.cajan_10777, C.cajan_10778, C.cajan_10800,
C.cajan_10801, C.cajan_10803, C.cajan_10804, C.cajan_10809, C.cajan_10813, C.cajan_10814, C.cajan_10815, C.cajan_10821, C.cajan_10822, C.cajan_10829, C.cajan_10831, C.cajan_10832, C.cajan_10837, C.cajan_10838, C.cajan_10843, C.cajan_10845, C.cajan_10855, C.cajan_10865, C.cajan_10870, C.cajan_10877, C.cajan_10881, C.cajan_10882, C.cajan_10883, C.cajan_10887, C.cajan_10890,
C.cajan_10898, C.cajan_10899, C.cajan_10906, C.cajan_10923, C.cajan_10934, C.cajan_10941, C.cajan_10946, C.cajan_10948, C.cajan_10952, C.cajan_10957, C.cajan_10962, C.cajan_10963, C.cajan_10967, C.cajan_10974, C.cajan_10984, C.cajan_10987, C.cajan_10993, C.cajan_11004, C.cajan_11020, C.cajan_11026, C.cajan_11039, C.cajan_11040, C.cajan_11044, C.cajan_11047, C.cajan_11049,
C.cajan_11050, C.cajan_11053, C.cajan_11082, C.cajan_11087, C.cajan_11101, C.cajan_11111, C.cajan_11114, C.cajan_11123, C.cajan_11125, C.cajan_11147, C.cajan_11159, C.cajan_11174, C.cajan_11190, C.cajan_11209, C.cajan_11213, C.cajan_11228, C.cajan_11234, C.cajan_11235, C.cajan_11237, C.cajan_11243, C.cajan_11248, C.cajan_11252, C.cajan_11270, C.cajan_11277, C.cajan_11289,
C.cajan_11304, C.cajan_11317, C.cajan_11321, C.cajan_11327, C.cajan_11335, C.cajan_11362, C.cajan_11368, C.cajan_11373, C.cajan_11399, C.cajan_11401, C.cajan_11406, C.cajan_11416, C.cajan_11422, C.cajan_11426, C.cajan_11443, C.cajan_11446, C.cajan_11456, C.cajan_11462, C.cajan_11466, C.cajan_11468, C.cajan_11477, C.cajan_11481, C.cajan_11502, C.cajan_11506, C.cajan_11511,
C.cajan_11521, C.cajan_11527, C.cajan_11539, C.cajan_11544, C.cajan_11553, C.cajan_11557, C.cajan_11562, C.cajan_11569, C.cajan_11610, C.cajan_11620, C.cajan_11634, C.cajan_11644, C.cajan_11652, C.cajan_11655, C.cajan_11658, C.cajan_11659, C.cajan_11662, C.cajan_11670, C.cajan_11681, C.cajan_11687, C.cajan_11713, C.cajan_11717, C.cajan_11722, C.cajan_11723, C.cajan_11728,
C.cajan_11729, C.cajan_11734, C.cajan_11748, C.cajan_11761, C.cajan_11762, C.cajan_11766, C.cajan_11774, C.cajan_11780, C.cajan_11783, C.cajan_11788, C.cajan_11804, C.cajan_11808, C.cajan_11814, C.cajan_11824, C.cajan_11827, C.cajan_11837, C.cajan_11838, C.cajan_11843, C.cajan_11844, C.cajan_11848, C.cajan_11857, C.cajan_11860, C.cajan_11867, C.cajan_11875, C.cajan_11882,
C.cajan_11899, C.cajan_11904, C.cajan_11906, C.cajan_11907, C.cajan_11911, C.cajan_11925, C.cajan_11930, C.cajan_11946, C.cajan_11947, C.cajan_11950, C.cajan_11953, C.cajan_11955, C.cajan_11958, C.cajan_11961, C.cajan_11966, C.cajan_11969, C.cajan_11972, C.cajan_11976, C.cajan_11978, C.cajan_11982, C.cajan_11985, C.cajan_11991, C.cajan_12004, C.cajan_12035, C.cajan_12048,
C.cajan_12054, C.cajan_12055, C.cajan_12078, C.cajan_12079, C.cajan_12081, C.cajan_12087, C.cajan_12089, C.cajan_12091, C.cajan_12094, C.cajan_12097, C.cajan_12103, C.cajan_12104, C.cajan_12128, C.cajan_12171, C.cajan_12177, C.cajan_12184, C.cajan_12191, C.cajan_12197, C.cajan_12198, C.cajan_12204, C.cajan_12208, C.cajan_12215, C.cajan_12216, C.cajan_12223, C.cajan_12234,
C.cajan_12237, C.cajan_12243, C.cajan_12247, C.cajan_12250, C.cajan_12256, C.cajan_12276, C.cajan_12278, C.cajan_12283, C.cajan_12284, C.cajan_12293, C.cajan_12300, C.cajan_12303, C.cajan_12313, C.cajan_12332, C.cajan_12341, C.cajan_12343, C.cajan_12351, C.cajan_12354, C.cajan_12378, C.cajan_12393, C.cajan_12397, C.cajan_12398, C.cajan_12400, C.cajan_12409, C.cajan_12412,
C.cajan_12431, C.cajan_12438, C.cajan_12441, C.cajan_12443, C.cajan_12444, C.cajan_12460, C.cajan_12468, C.cajan_12480, C.cajan_12481, C.cajan_12485, C.cajan_12493, C.cajan_12500, C.cajan_12507, C.cajan_12511, C.cajan_12528, C.cajan_12532, C.cajan_12544, C.cajan_12546, C.cajan_12552, C.cajan_12560, C.cajan_12572, C.cajan_12584, C.cajan_12585, C.cajan_12590, C.cajan_12594,
C.cajan_12610, C.cajan_12612, C.cajan_12617, C.cajan_12637, C.cajan_12641, C.cajan_12659, C.cajan_12664, C.cajan_12669, C.cajan_12679, C.cajan_12684, C.cajan_12685, C.cajan_12692, C.cajan_12694, C.cajan_12700, C.cajan_12703, C.cajan_12711, C.cajan_12716, C.cajan_12722, C.cajan_12733, C.cajan_12738, C.cajan_12740, C.cajan_12744, C.cajan_12745, C.cajan_12751, C.cajan_12752,
C.cajan_12753, C.cajan_12761, C.cajan_12764, C.cajan_12765, C.cajan_12766, C.cajan_12769, C.cajan_12772, C.cajan_12777, C.cajan_12785, C.cajan_12797, C.cajan_12799, C.cajan_12819, C.cajan_12821, C.cajan_12826, C.cajan_12827, C.cajan_12833, C.cajan_12838, C.cajan_12850, C.cajan_12855, C.cajan_12872, C.cajan_12875, C.cajan_12878, C.cajan_12887, C.cajan_12888, C.cajan_12889,
C.cajan_12899, C.cajan_12900, C.cajan_12926, C.cajan_12943, C.cajan_12948, C.cajan_12953, C.cajan_12956, C.cajan_12957, C.cajan_12975, C.cajan_12981, C.cajan_12986, C.cajan_12995, C.cajan_12997, C.cajan_12998, C.cajan_13012, C.cajan_13021, C.cajan_13022, C.cajan_13023, C.cajan_13024, C.cajan_13031, C.cajan_13033, C.cajan_13037, C.cajan_13038, C.cajan_13041, C.cajan_13042,
C.cajan_13060, C.cajan_13061, C.cajan_13062, C.cajan_13081, C.cajan_13083, C.cajan_13085, C.cajan_13092, C.cajan_13096, C.cajan_13108, C.cajan_13120, C.cajan_13126, C.cajan_13130, C.cajan_13139, C.cajan_13145, C.cajan_13147, C.cajan_13158, C.cajan_13160, C.cajan_13161, C.cajan_13176, C.cajan_13179, C.cajan_13180, C.cajan_13182, C.cajan_13197, C.cajan_13201, C.cajan_13204,
C.cajan_13207, C.cajan_13209, C.cajan_13210, C.cajan_13211, C.cajan_13215, C.cajan_13224, C.cajan_13231, C.cajan_13233, C.cajan_13245, C.cajan_13246, C.cajan_13247, C.cajan_13250, C.cajan_13260, C.cajan_13265, C.cajan_13278, C.cajan_13283, C.cajan_13291, C.cajan_13301, C.cajan_13307, C.cajan_13315, C.cajan_13318, C.cajan_13330, C.cajan_13335, C.cajan_13337, C.cajan_13338,
C.cajan_13356, C.cajan_13359, C.cajan_13374, C.cajan_13382, C.cajan_13383, C.cajan_13384, C.cajan_13387, C.cajan_13393, C.cajan_13394, C.cajan_13409, C.cajan_13410, C.cajan_13418, C.cajan_13420, C.cajan_13421, C.cajan_13423, C.cajan_13432, C.cajan_13443, C.cajan_13444, C.cajan_13445, C.cajan_13448, C.cajan_13458, C.cajan_13460, C.cajan_13461, C.cajan_13471, C.cajan_13473,
C.cajan_13480, C.cajan_13486, C.cajan_13504, C.cajan_13508, C.cajan_13522, C.cajan_13526, C.cajan_13528, C.cajan_13532, C.cajan_13534, C.cajan_13539, C.cajan_13548, C.cajan_13550, C.cajan_13552, C.cajan_13553, C.cajan_13566, C.cajan_13573, C.cajan_13577, C.cajan_13579, C.cajan_13582, C.cajan_13598, C.cajan_13601, C.cajan_13613, C.cajan_13614, C.cajan_13615, C.cajan_13622,
C.cajan_13630, C.cajan_13631, C.cajan_13636, C.cajan_13643, C.cajan_13650, C.cajan_13651, C.cajan_13658, C.cajan_13660, C.cajan_13662, C.cajan_13697, C.cajan_13698, C.cajan_13699, C.cajan_13713, C.cajan_13714, C.cajan_13720, C.cajan_13753, C.cajan_13759, C.cajan_13760, C.cajan_13762, C.cajan_13763, C.cajan_13766, C.cajan_13768, C.cajan_13771, C.cajan_13778, C.cajan_13796
